Riboflavin biosynthesis in Sulfurimonas lithotrophica

Class: Cofactor biosynthesis. Proteins placed by automatic annotation (unreviewed entries).

Sub-pathway: 2-hydroxy-3-oxobutyl phosphate from D-ribulose 5-phosphate
Step 1 of 1: 3,4-dihydroxy-2-butanone-4-phosphate synthase (EC 4.1.99.12). Genes: ribB (FJR48_06390, A0A5P8P132)
  D-ribulose 5-phosphate = (2S)-2-hydroxy-3-oxobutyl phosphate + formate + H(+) [RHEA:18457]

Sub-pathway: 5-amino-6-(D-ribitylamino)uracil from GTP
Step 1 of 4: GTP cyclohydrolase II (EC 3.5.4.25). Genes: ribA (FJR48_09310, A0A5P8P2E4), ribA (FJR48_09765, A0A5P8P4E3)
  GTP + 4 H2O = 2,5-diamino-6-hydroxy-4-(5-phosphoribosylamino)-pyrimidine + formate + 2 phosphate + 3 H(+) [RHEA:23704]

Sub-pathway: riboflavin from 2-hydroxy-3-oxobutyl phosphate and 5-amino-6-(D-ribitylamino)uracil
Step 1 of 2: 6,7-dimethyl-8-ribityllumazine synthase (EC 2.5.1.78). Genes: ribH (FJR48_09220, A0A5P8P2K5)
  (2S)-2-hydroxy-3-oxobutyl phosphate + 5-amino-6-(D-ribitylamino)uracil = 6,7-dimethyl-8-(1-D-ribityl)lumazine + phosphate + 2 H2O + H(+) [RHEA:26152]

Not placed at a step:
Other members. Genes: ribD (FJR48_07230, A0A5P8P1J7)
